Organism: Oceanimonas doudoroffii. Proteins placed by automatic annotation (unreviewed entries).

Sub-pathway: AMP from IMP
Step 1 of 2: adenylosuccinate synthase (EC 6.3.4.4). Genes: purA (B6S08_16450, A0A233RBF8)
  IMP + L-aspartate + GTP = N(6)-(1,2-dicarboxyethyl)-AMP + GDP + phosphate + 2 H(+) [RHEA:15753]
Step 2 of 2: adenylosuccinate lyase (EC 4.3.2.2). Genes: B6S08_10375 (A0A233REM2)
  N(6)-(1,2-dicarboxyethyl)-AMP = fumarate + AMP [RHEA:16853]
  (2S)-2-[5-amino-1-(5-phospho-beta-D-ribosyl)imidazole-4-carboxamido]succinate = 5-amino-1-(5-phospho-beta-D-ribosyl)imidazole-4-carboxamide + fumarate [RHEA:23920]

Pathway: AMP biosynthesis via de novo pathway (purine metabolism) in Oceanimonas doudoroffii.
